Organism: Drosophila hydei. Proteins placed by automatic annotation (unreviewed entries).

Member: heparosan-N-sulfate-glucuronate 5-epimerase (EC 5.1.3.17). Genes: LOC111597636 (A0A6J1LLG8)
  [heparosan-N-sulfate](n) = [heparan-N-sulfate](n) [RHEA:20197]
Other members. Genes: LOC111592320 (A0A6J1L5S5)

Pathway: heparin biosynthesis (glycan metabolism) in Drosophila hydei.
